A KEGG organism pathway
Organism: Microbacterium aurum (Prokaryotes > Bacteria > Actinomycetota > Microbacterium)
Derived from the reference map by orthology, which does not show that the pathway is active here.

## Reaction sequence 1
Step 1: Ammonia => L-Glutamine. ATP + L-Glutamate + Ammonia <=> ADP + Orthophosphate + L-Glutamine (R00253, EC 6.3.1.2). Catalysed by glutamine synthetase: BOH66_09700, BOH66_09710.
Step 2: L-Glutamine => Carbamoyl phosphate. 2 ATP + L-Glutamine + HCO3- + H2O <=> 2 ADP + Orthophosphate + L-Glutamate + Carbamoyl phosphate (R00575, EC 6.3.5.5). Catalysed by carbamoyl-phosphate synthase large subunit: BOH66_10155; carbamoyl-phosphate synthase small subunit: BOH66_10150.
Step 3: Carbamoyl phosphate => L-Citrulline. Carbamoyl phosphate + L-Ornithine <=> Orthophosphate + L-Citrulline (R01398, EC 2.1.3.3). Catalysed by ornithine carbamoyltransferase: BOH66_11600.
Step 4: L-Citrulline => N-(L-Arginino)succinate. ATP + L-Citrulline + L-Aspartate <=> AMP + Diphosphate + N-(L-Arginino)succinate (R01954, EC 6.3.4.5). Catalysed by argininosuccinate synthase: BOH66_15905.
Step 5: N-(L-Arginino)succinate => L-Arginine. N-(L-Arginino)succinate <=> Fumarate + L-Arginine (R01086, EC 4.3.2.1). Catalysed by argininosuccinate lyase: BOH66_11590.
Step 6: L-Arginine => CO2 + Ammonia. L-Arginine + 2 H2O <=> L-Ornithine + CO2 + 2 Ammonia (R13308, EC 3.5.3.27). Catalysed by arginine dihydrolase: BOH66_02130.

## Reaction sequence 2
Step 1: L-Glutamate => N-Acetyl-L-glutamate. Acetyl-CoA + L-Glutamate <=> CoA + N-Acetyl-L-glutamate (R00259, EC 2.3.1.1). Catalysed by amino-acid N-acetyltransferase: BOH66_15090; glutamate N-acetyltransferase / amino-acid N-acetyltransferase: BOH66_11615.
Step 2: N-Acetyl-L-glutamate => N-Acetyl-L-glutamate 5-phosphate. ATP + N-Acetyl-L-glutamate <=> ADP + N-Acetyl-L-glutamate 5-phosphate (R02649, EC 2.7.2.8). Catalysed by acetylglutamate kinase: BOH66_11610.
Step 3: N-Acetyl-L-glutamate 5-phosphate => N-Acetyl-L-glutamate 5-semialdehyde. N-Acetyl-L-glutamate 5-semialdehyde + Orthophosphate + NADP+ <=> N-Acetyl-L-glutamate 5-phosphate + NADPH + H+ (R03443, EC 1.2.1.38). Catalysed by N-acetyl-gamma-glutamyl-phosphate reductase: BOH66_11620.
Step 4: N-Acetyl-L-glutamate 5-semialdehyde => N-Acetylornithine. N-Acetylornithine + 2-Oxoglutarate <=> N-Acetyl-L-glutamate 5-semialdehyde + L-Glutamate (R02283, EC 2.6.1.11). Catalysed by acetylornithine/N-succinyldiaminopimelate aminotransferase: BOH66_11605.
Step 5: N-Acetylornithine <=> L-Ornithine. N-Acetylornithine + L-Glutamate <=> L-Ornithine + N-Acetyl-L-glutamate (R02282, EC 2.3.1.35). Catalysed by glutamate N-acetyltransferase / amino-acid N-acetyltransferase: BOH66_11615.

## Further reactions
- L-Arginine => L-Ornithine + Urea. L-Arginine + H2O <=> L-Ornithine + Urea (R00551, EC 3.5.3.1). Catalysed by arginase: BOH66_12465.
- L-Glutamate <=> Ammonia. L-Glutamate + NADP+ + H2O <=> 2-Oxoglutarate + Ammonia + NADPH + H+ (R00248, EC 1.4.1.4). Catalysed by glutamate dehydrogenase (NADP+): BOH66_06905.
- L-Glutamine => Ammonia. L-Glutamine + H2O <=> L-Glutamate + Ammonia (R00256, EC 3.5.1.2, 6.3.5.5). Catalysed by carbamoyl-phosphate synthase large subunit: BOH66_10155; carbamoyl-phosphate synthase small subunit: BOH66_10150; phosphoribosylformylglycinamidine synthase subunit PurQ / glutaminase: BOH66_00730.
- 2-Oxoglutarate => L-Glutamate. L-Alanine + 2-Oxoglutarate <=> Pyruvate + L-Glutamate (R00258, EC 2.6.1.2). Catalysed by alanine-synthesizing transaminase: BOH66_12685.
- 2-Oxoglutarate => L-Glutamate. L-Aspartate + 2-Oxoglutarate <=> Oxaloacetate + L-Glutamate (R00355, EC 2.6.1.1). Catalysed by aspartate aminotransferase: BOH66_04420.

This pathway is Arginine biosynthesis - Microbacterium aurum.
KEGG pathway maur00220
Class: Metabolism > Amino acid metabolism

## Modules complete in this genome
- Ornithine biosynthesis, glutamate => ornithine (M00028)
- Arginine biosynthesis, ornithine => arginine (M00844)
- Ornithine-ammonia cycle (M00978)
